Organism: Polynucleobacter duraquae. Proteins placed by automatic annotation (unreviewed entries).

Sub-pathway: (S)-tetrahydrodipicolinate from L-aspartate
Step 1 of 4: aspartate kinase (EC 2.7.2.4). Genes: CL55_00009790 (A0A0E3ZJV7)
  L-aspartate + ATP = 4-phospho-L-aspartate + ADP [RHEA:23776]
Step 2 of 4: aspartate-semialdehyde dehydrogenase (EC 1.2.1.11). Genes: asd (CL55_00011140, A0A0E3ZM98)
  L-aspartate 4-semialdehyde + phosphate + NADP(+) = 4-phospho-L-aspartate + NADPH + H(+) [RHEA:24284]
Step 3 of 4: 4-hydroxy-tetrahydrodipicolinate synthase (EC 4.3.3.7). Genes: dapA (CL55_00009640, A0A0E3ZM36)
  L-aspartate 4-semialdehyde + pyruvate = (2S,4S)-4-hydroxy-2,3,4,5-tetrahydrodipicolinate + H2O + H(+) [RHEA:34171]
Step 4 of 4: 4-hydroxy-tetrahydrodipicolinate reductase (EC 1.17.1.8). Genes: dapB (CL55_00002360, A0A0E3UZP1)
  (S)-2,3,4,5-tetrahydrodipicolinate + NADP(+) + H2O = (2S,4S)-4-hydroxy-2,3,4,5-tetrahydrodipicolinate + NADPH + H(+) [RHEA:35331]
  (S)-2,3,4,5-tetrahydrodipicolinate + NAD(+) + H2O = (2S,4S)-4-hydroxy-2,3,4,5-tetrahydrodipicolinate + NADH + H(+) [RHEA:35323]

Sub-pathway: LL-2,6-diaminopimelate from (S)-tetrahydrodipicolinate (succinylase route)
Step 1 of 3: 2,3,4,5-tetrahydropyridine-2,6-dicarboxylate N-succinyltransferase (EC 2.3.1.117). Genes: dapD (CL55_00014160, A0A0E3V112)
  (S)-2,3,4,5-tetrahydrodipicolinate + succinyl-CoA + H2O = (S)-2-succinylamino-6-oxoheptanedioate + CoA [RHEA:17325]
Step 3 of 3: succinyl-diaminopimelate desuccinylase (EC 3.5.1.18). Genes: dapE (CL55_00014170, A0A0E3ZM34)
  N-succinyl-(2S,6S)-2,6-diaminopimelate + H2O = (2S,6S)-2,6-diaminopimelate + succinate [RHEA:22608]

Sub-pathway: DL-2,6-diaminopimelate from LL-2,6-diaminopimelate
Step 1 of 1: diaminopimelate epimerase (EC 5.1.1.7). Genes: dapF (CL55_00019910, A0A0E3V1P1)
  (2S,6S)-2,6-diaminopimelate = meso-2,6-diaminopimelate [RHEA:15393]

Sub-pathway: L-lysine from DL-2,6-diaminopimelate
Step 1 of 1: diaminopimelate decarboxylase (EC 4.1.1.20). Genes: lysA (CL55_00000830, A0A0E3ZJN8)
  meso-2,6-diaminopimelate + H(+) = L-lysine + CO2 [RHEA:15101]

Pathway: L-lysine biosynthesis via DAP pathway (amino-acid biosynthesis) in Polynucleobacter duraquae.
